(R)-mevalonate degradation in Paracoccus alkanivorans

Class: Metabolic intermediate metabolism. Proteins placed by automatic annotation (unreviewed entries).

Sub-pathway: (S)-3-hydroxy-3-methylglutaryl-CoA from (R)-mevalonate
Step 1 of 1: hydroxymethylglutaryl-CoA reductase (EC 1.1.1.88). Genes: C9E81_20335 (A0A3M0M1J2)
  (R)-mevalonate + 2 NAD(+) + CoA = (3S)-3-hydroxy-3-methylglutaryl-CoA + 2 NADH + 2 H(+) [RHEA:14833]
